A KEGG organism pathway
Organism: Nocardia otitidiscaviarum (Prokaryotes > Bacteria > Actinomycetota > Nocardia)
Derived from the reference map by orthology, which does not show that the pathway is active here.

Genes
* FOH10_22860: Rne/Rng family ribonuclease [K08300; EC 3.1.26.12]
* FOH10_01940: phosphopyruvate hydratase [K01689; EC 4.2.1.11]
* FOH10_20395: polyribonucleotide nucleotidyltransferase [K00962; EC 2.7.7.8]
* FOH10_03410: DEAD/DEAH box helicase [K05592; EC 5.6.2.7]
* recQ (FOH10_04935): DNA helicase RecQ [K03654; EC 5.6.2.4]
* FOH10_22815: ATP-dependent DNA helicase RecQ [K03654; EC 5.6.2.4]
* FOH10_25045: transcription termination factor Rho [K03628]
* FOH10_16965: transcription termination factor Rho [K03628]
* FOH10_20175: ribonuclease J [K12574; EC 3.1.-.-]
* dnaK (FOH10_33120): molecular chaperone DnaK [K04043]
* FOH10_20575: Hsp70 family protein [K04043]
* groL (FOH10_26200): chaperonin GroEL [K04077; EC 5.6.1.7]
* groL (FOH10_33755): chaperonin GroEL [K04077; EC 5.6.1.7]
* FOH10_21710: RNA degradosome polyphosphate kinase [K00937; EC 2.7.4.1]
* FOH10_31620: CCA tRNA nucleotidyltransferase [K00970; EC 2.7.7.19]

Name of this pathway: RNA degradation - Nocardia otitidiscaviarum
KEGG pathway nod03018
Class: Genetic Information Processing > Folding, sorting and degradation

The correct processing, quality control and turnover of cellular RNA molecules are critical to many aspects in the expression of genetic information. In eukaryotes, two major pathways of mRNA decay exist and both pathways are initiated by poly(A) shortening of the mRNA. In the 5' to 3' pathway, this is followed by decapping which then permits the 5' to 3' exonucleolytic degradation of transcripts. In the 3' to 5' pathway, the exosome, a large multisubunit complex, plays a key role. The exosome exists in archaeal cells, too. In bacteria, endoribonuclease E, a key enzyme involved in RNA decay and processing, organizes a protein complex called degradosome. RNase E or R interacts with the phosphate-dependent exoribonuclease polynucleotide phosphorylase, DEAD-box helicases, and additional factors in the RNA-degrading complex.
